Organism: Lupinus albus
Source: MapMan bin assignment (PLAZA 5.0)

Thymidine kinase (2):
Lalb_Chr24g0402701, Lalb_Chr20g0119361

Multisubstrate deoxyribonucleoside kinase (2):
Lalb_Chr05g0224761, Lalb_Chr09g0332911

Thymidylate kinase (3):
Lalb_Chr10g0095001 Lalb_Chr01g0016871 Lalb_Chr01g0016861

Nucleoside diphosphate kinase (8):
Lalb_Chr00c03g0404361, Lalb_Chr05g0211551, Lalb_Chr05g0224151, Lalb_Chr07g0183241, Lalb_Chr07g0195341, Lalb_Chr09g0332461, Lalb_Chr12g0202111, Lalb_Chr12g0210521

MapMan bin: Nucleotide metabolism > deoxynucleotides > salvage pathway
Identifier: 6.3.2
Parent bin: Nucleotide metabolism > deoxynucleotides
Child terms with annotated genes: Nucleotide metabolism > deoxynucleotides > salvage pathway > thymidine kinase (TK1) (2); Nucleotide metabolism > deoxynucleotides > salvage pathway > multisubstrate deoxyribonucleoside kinase (TK2) (2); Nucleotide metabolism > deoxynucleotides > salvage pathway > thymidylate kinase (3); Nucleotide metabolism > deoxynucleotides > salvage pathway > nucleoside diphosphate kinase (8)
